# Lipid metabolism > glycerolipid biosynthesis > cardiolipin > cardiolipin deacylase

Organism: Digitaria exilis
Source: MapMan bin assignment (PLAZA 5.0)

Genes assigned to this bin (1):
- Dexi2A01G0023560

Identifier: 5.2.8.2
Parent bin: Lipid metabolism > glycerolipid biosynthesis > cardiolipin
